Efferocytosis - Aspergillus nidulans
KEGG pathway ani04148
Organism: Aspergillus nidulans (Eukaryotes > Fungi > Ascomycetes > Eurotiomycetes)
The steps and any description are KEGG's general ones. This genome's genes are matched to them by orthology.
Class: Cellular Processes > Transport and catabolism

[Interactions and regulation (reference wiring, genes placed by orthology)]
ANIA_06112 [DRS2] binds ANIA_05100 [TMEM30].
ANIA_06112 [DRS2] changes state to Phosphatidylserine.
ANIA_03842 [RAB5C]/ANIA_04915 [RAB5C] binds digA group (digA, ANIA_00763 [VPS3], ANIA_00244 [VPS8], ANIA_02461 [VPS11], ANIA_06911 [VPS16], ANIA_02418 [VPS33A]).
ANIA_00129 [DUSP2S] inhibits mpkB.
mpkB indirectly induces expression of ANIA_05743 [ATP2A].
ANIA_05720 [PQLC2] changes state to L-Arginine.
ANIA_02461 [VPS11] group (digA, ANIA_02461 [VPS11], ANIA_06911 [VPS16], ANIA_02418 [VPS33A], ANIA_10849 [VPS39], ANIA_04876 [VPS41]) binds ANIA_00089 [RAB7A].

[Genes]
ANIA_01176: hypothetical protein [K04718; EC 2.7.1.91]
mpkB (ANIA_03719): mitogen-activated serine/threonine-protein kinase mpkB [K04371; EC 2.7.11.24]
ANIA_05743: hypothetical protein [K05853; EC 7.2.2.10]
hogA (ANIA_01017): mitogen-activated protein kinase hogA [K04441; EC 2.7.11.24]
mpkC (ANIA_04668): mitogen-activated protein kinase mpkC [K04441; EC 2.7.11.24]
ANIA_00129: tyrosine/serine/threonine protein phosphatase PPS1 [K04459; EC 3.1.3.16, 3.1.3.48]
ANIA_06112: aminophospholipid-translocating P4-type ATPase DRS2 [K14802; EC 7.6.2.1]
ANIA_05100: hypothetical protein [K26935]
ANIA_08877: hypothetical protein [K12366]
ANIA_04743: Rho family GTPase racA [K04392]
ANIA_03842: Rab family GTPase rabB [K07889]
ANIA_04915: Rab family GTPase rabA [K07889]
ANIA_00763: protein vps3 [K20177]
ANIA_00244: CORVET complex membrane-binding subunit VPS8 [K20178]
ANIA_02461: tethering complex subunit PEP5 [K20179]
ANIA_06911: tethering complex subunit VPS16 [K20180]
digA (ANIA_02266): tethering complex subunit PEP3 [K20181]
ANIA_02418: tethering complex ATP-binding subunit VPS33 [K20182]
ANIA_10849: hypothetical protein [K20183]
ANIA_04876: protein vps41 [K20184]
ANIA_00089: Rab family GTPase rabS [K07897; EC 3.6.5.2]
ANIA_05720: PQ loop repeat-containing G-protein coupled receptor gprJ [K23678]
ANIA_03965: hypothetical protein [K01476; EC 3.5.3.1]
ANIA_02901: arginase [K01476; EC 3.5.3.1]
ANIA_03846: ornithine decarboxylase [K01581; EC 4.1.1.17]
ANIA_02306: ubiquinol--cytochrome-c reductase catalytic subunit RIP1 [K00411; EC 7.1.1.8]
ANIA_04684: sterol esterase [K01052; EC 3.1.1.13]
